One subsystem of EMBL GEMs Bacillus litoralis C44, a genome-scale metabolic model of Bacillus litoralis C44: 3 reactions and 4 genes.
The model file names no subsystems; reactions are grouped by the subsystem or pathway that their identifiers have in BiGG, VMH, KEGG or MetaCyc, so a group may be only a fragment of its pathway.

1. Butyrate kinase, EC 2.7.2.7
   ATP + Butyrate (n-C4:0) -> ADP + Butanoyl phosphate  (cytosol)
   Genes: WP_066330241.1

2. Phosphate butyryltransferase, EC 2.3.1.19
   Butanoyl-CoA + Phosphate <-> CoA + Butanoyl phosphate  (cytosol)
   Genes: WP_066330243.1 or WP_066338137.1

3. HCO3 equilibration reaction, EC 4.2.1.1
   CO2 + H2O <-> H+ + Bicarbonate  (cytosol)
   Genes: WP_066326364.1 (can also be spontaneous)

Subsystem: Butanoate metabolism